Lipid IV(A) biosynthesis in Candidatus Pantoea carbekii

Class: Glycolipid biosynthesis. Proteins placed by automatic annotation (unreviewed entries).

Sub-pathway: lipid IV(A) from (3R)-3-hydroxytetradecanoyl-[acyl-carrier-protein] and UDP-N-acetyl-alpha-D-glucosamine
Step 1 of 6: acyl-[acyl-carrier-protein]--UDP-N-acetylglucosamine O-acyltransferase (EC 2.3.1.129). Genes: lpxA (HHS_04380, U3U9D2)
  a (3R)-hydroxyacyl-[ACP] + UDP-N-acetyl-alpha-D-glucosamine = a UDP-3-O-[(3R)-3-hydroxyacyl]-N-acetyl-alpha-D-glucosamine + holo-[ACP] [RHEA:67812]
Step 2 of 6: UDP-3-O-acyl-N-acetylglucosamine deacetylase (EC 3.5.1.108). Genes: lpxC (HHS_04710, U3U2S1)
  a UDP-3-O-[(3R)-3-hydroxyacyl]-N-acetyl-alpha-D-glucosamine + H2O = a UDP-3-O-[(3R)-3-hydroxyacyl]-alpha-D-glucosamine + acetate [RHEA:67816]
Step 3 of 6: UDP-3-O-(3-hydroxymyristoyl)glucosamine N-acyltransferase (EC 2.3.1.191). Genes: lpxD (HHS_04400, U3U660)
  a UDP-3-O-[(3R)-3-hydroxyacyl]-alpha-D-glucosamine + a (3R)-hydroxyacyl-[ACP] = a UDP-2-N,3-O-bis[(3R)-3-hydroxyacyl]-alpha-D-glucosamine + holo-[ACP] + H(+) [RHEA:53836]
  UDP-3-O-[(3R)-3-hydroxytetradecanoyl]-alpha-D-glucosamine + (3R)-hydroxytetradecanoyl-[ACP] = UDP-2-N,3-O-bis[(3R)-3-hydroxytetradecanoyl]-alpha-D-glucosamine + holo-[ACP] + H(+) [RHEA:17817]
Step 4 of 6: UDP-2,3-diacylglucosamine diphosphatase (EC 3.6.1.54). Genes: lpxH (HHS_07810, U3U3K4)
  UDP-2-N,3-O-bis[(3R)-3-hydroxytetradecanoyl]-alpha-D-glucosamine + H2O = 2-N,3-O-bis[(3R)-3-hydroxytetradecanoyl]-alpha-D-glucosaminyl 1-phosphate + UMP + 2 H(+) [RHEA:25213]
Step 5 of 6: lipid-A-disaccharide synthase (EC 2.4.1.182). Genes: lpxB (HHS_04370, U3U7L5)
  a lipid X + a UDP-2-N,3-O-bis[(3R)-3-hydroxyacyl]-alpha-D-glucosamine = a lipid A disaccharide + UDP + H(+) [RHEA:67828]
  2-N,3-O-bis[(3R)-3-hydroxytetradecanoyl]-alpha-D-glucosaminyl 1-phosphate + UDP-2-N,3-O-bis[(3R)-3-hydroxytetradecanoyl]-alpha-D-glucosamine = lipid A disaccharide (E. coli) + UDP + H(+) [RHEA:22668]
Step 6 of 6: tetraacyldisaccharide 4'-kinase (EC 2.7.1.130). Genes: lpxK (HHS_07150, U3U6T9)
  a lipid A disaccharide + ATP = a lipid IVA + ADP + H(+) [RHEA:67840]
